L-threonine biosynthesis in Gymnopus androsaceus JB14

Class: Amino-acid biosynthesis. Proteins placed by automatic annotation (unreviewed entries).

Sub-pathway: L-threonine from L-aspartate
Step 3 of 5: homoserine dehydrogenase (EC 1.1.1.3). Genes: BT96DRAFT_954291 (A0A6A4IBP9)
  L-homoserine + NADP(+) = L-aspartate 4-semialdehyde + NADPH + H(+) [RHEA:15761]
Step 4 of 5: homoserine kinase (EC 2.7.1.39). Genes: BT96DRAFT_962461 (A0A6A4ILN4)
  L-homoserine + ATP = O-phospho-L-homoserine + ADP + H(+) [RHEA:13985]

Not placed at a step:
Other members. Genes: BT96DRAFT_1021957 (A0A6A4HBR3)
